MapMan bin: Vesicle trafficking > endocytic trafficking > Retromer-mediated protein recycling > Retromer complex > component VPS29
Species: Erigeron canadensis
Database: MapMan bin assignment (PLAZA 5.0)
Identifier: 22.4.2.1.2
Parent bin: Vesicle trafficking > endocytic trafficking > Retromer-mediated protein recycling > Retromer complex

Genes assigned to this bin (1):
- ECA238G0538
